Organism: Rattus norvegicus (translated from human by orthology)

Regulation collected from pathway and interaction resources:
1. Prkci (Protein kinase C iota type) acts on [this gene product] [HPRD, PhosphoPoint; PMID 10934474]
2. Rapgef1 activates [this gene product] [HPRD, KEGG, Wang; PMID 11309621]
3. Signalling regulators without a cited paper, each activates [this gene product]: Cbl, Crkl, Sh2b2, Sorbs1 [Wang]; Crk [KEGG, Wang]; Rasgrf2 [KEGG]
4. Foxp3 regulates transcription of [this gene product] [HTRIdb; PMID 20554955]
5. Binding partners, no direction known: A6IE88 [HPRD, Lit-BM-17; PMID 12456725]; Cdc42bpg [Lit-BM-17, SPIKE; PMID 15194684, 17145710]; Cdc42ep2 [HPRD, Lit-BM-17; PMID 10490598]; Cdc42ep3 [HPRD, Lit-BM-17; PMID 10490598]; Copb1 [HPRD, SPIKE; PMID 12134073, 16713569]; Gopc [HINT, HPRD, Lit-BM-17; PMID 11162552]; Pard6b [HINT, HPRD, HuRI, Lit-BM-17; PMID 10934474, 11162552]; Trip10 [HPRD, KEGG, Lit-BM-17, Wang; PMID 12242347]

Target: Rhoq
Identifier: A0A8I6ANG6